A KEGG organism pathway
Organism: Ureaplasma parvum serovar 3 ATCC 700970 (Prokaryotes > Bacteria > Mycoplasmatota > Ureaplasma)
Genes are placed on KEGG's reference pathway by orthology. The organism may not use every step.

Reaction sequence 1 (genes listed for only part of it):
1. L-Methionine => S-Adenosyl-L-methionine. Orthophosphate + Diphosphate + S-Adenosyl-L-methionine <=> ATP + L-Methionine + H2O (R00177, EC 2.5.1.6). Catalysed by S-adenosylmethionine synthetase: metK (UU412).
2. S-Adenosyl-L-methionine => S-Adenosyl-L-homocysteine. S-Adenosyl-L-methionine + DNA cytosine <=> S-Adenosyl-L-homocysteine + 5-Methylcytosine in DNA (R04858, EC 2.1.1.37). Catalysed by DNA (cytosine-5)-methyltransferase 1: dcm (UU528).
3. S-Adenosyl-L-homocysteine => L-Homocysteine. Reaction R00192. No gene is listed for this step.
4. L-Serine + L-Homocysteine => L-Cystathionine. Reaction R01290. No gene is listed for this step.

Further reactions:
- 5'-Methylthioadenosine => 5-Methylthio-D-ribose. 5'-Methylthioadenosine + H2O <=> Adenine + 5-Methylthio-D-ribose (R01401, EC 3.2.2.9). Catalysed by adenosylhomocysteine nucleosidase: pfs (UU470).
- S-Adenosyl-L-homocysteine => S-Ribosyl-L-homocysteine. S-Adenosyl-L-homocysteine + H2O <=> S-Ribosyl-L-homocysteine + Adenine (R00194, EC 3.2.2.9). Catalysed by adenosylhomocysteine nucleosidase: pfs.

Name of this pathway: Cysteine and methionine metabolism - Ureaplasma parvum serovar 3 ATCC 700970
KEGG pathway uur00270
Class: Metabolism > Amino acid metabolism

Cysteine and methionine are sulfur-containing amino acids. Cysteine is synthesized from serine through different pathways in different organism groups. In bacteria and plants, cysteine is converted from serine (via acetylserine) by transfer of hydrogen sulfide. In animals, methionine-derived homocysteine is used as sulfur source and its condensation product with serine (cystathionine) is converted to cysteine. Cysteine is metabolized to pyruvate in multiple routes. Methionine is an essential amino acid, which animals cannot synthesize. In bacteria and plants, methionine is synthesized from aspartate. S-Adenosylmethionine (SAM), synthesized from methionine and ATP, is a methyl group donor in many important transfer reactions including DNA methylation for regulation of gene expression. SAM may also be used to regenerate methionine in the methionine salvage pathway.
